Mycolic acid biosynthesis in Nonomuraea soli

Class: Lipid metabolism. Proteins placed by automatic annotation (unreviewed entries).

Member: enoyl-[acyl-carrier-protein] reductase (NADH) (EC 1.3.1.9). Genes: HNR30_007442 (A0A7W0HUR4)
  a 2,3-saturated acyl-[ACP] + NAD(+) = a (2E)-enoyl-[ACP] + NADH + H(+) [RHEA:10240]
